Pathway: Pyruvate metabolism - Marivita sp. tig00000067
KEGG pathway matg00620
Organism: Marivita sp. tig00000067 (Prokaryotes > Bacteria > Alphaproteobacteria > Marivita)
Derived from the reference map by orthology, which does not show that the pathway is active here.
Class: Metabolism > Carbohydrate metabolism

Pyruvate oxidation, pyruvate => acetyl-CoA (module M00307, complete in this genome):
(1) Pyruvate + Thiamin diphosphate => 2-(alpha-Hydroxyethyl)thiamine diphosphate. Pyruvate + Thiamin diphosphate <=> 2-(alpha-Hydroxyethyl)thiamine diphosphate + CO2 (R00014, EC 1.2.4.1). Catalysed by pyruvate dehydrogenase E1 component subunit alpha: pdhA (ACMVPR_04070); pyruvate dehydrogenase E1 component subunit beta: ACMVPR_04065; pyruvate dehydrogenase E1 component: aceE (ACMVPR_15795).
(2) 2-(alpha-Hydroxyethyl)thiamine diphosphate + Enzyme N6-(lipoyl)lysine <=> [Dihydrolipoyllysine-residue acetyltransferase] S-acetyldihydrolipoyllysine + Thiamin diphosphate (R03270, EC 1.2.4.1). Catalysed by pyruvate dehydrogenase E1 component subunit alpha: pdhA; pyruvate dehydrogenase E1 component subunit beta: ACMVPR_04065; pyruvate dehydrogenase E1 component: aceE.
(3) [Dihydrolipoyllysine-residue acetyltransferase] S-acetyldihydrolipoyllysine <=> Acetyl-CoA + Enzyme N6-(dihydrolipoyl)lysine. Acetyl-CoA + Enzyme N6-(dihydrolipoyl)lysine <=> CoA + [Dihydrolipoyllysine-residue acetyltransferase] S-acetyldihydrolipoyllysine (R02569, EC 2.3.1.12). Catalysed by pyruvate dehydrogenase E2 component (dihydrolipoyllysine-residue acetyltransferase): ACMVPR_04055, aceF (ACMVPR_15790).
  Alternative to steps 1-3: Pyruvate => Acetyl-CoA. Pyruvate + CoA + NAD+ <=> Acetyl-CoA + CO2 + NADH + H+ (R00209, EC 1.2.1.104). Catalysed by pyruvate dehydrogenase E1 component subunit alpha: pdhA; pyruvate dehydrogenase E1 component subunit beta: ACMVPR_04065; pyruvate dehydrogenase E1 component: aceE; dihydrolipoyl dehydrogenase: lpdA (ACMVPR_07320), lpdA (ACMVPR_15785), lpdA (ACMVPR_20475); pyruvate dehydrogenase E2 component (dihydrolipoyllysine-residue acetyltransferase): ACMVPR_04055, aceF.
(4) Enzyme N6-(dihydrolipoyl)lysine <=> Enzyme N6-(lipoyl)lysine. Enzyme N6-(dihydrolipoyl)lysine + NAD+ <=> Enzyme N6-(lipoyl)lysine + NADH + H+ (R07618, EC 1.8.1.4). Catalysed by dihydrolipoyl dehydrogenase: lpdA.

Phosphate acetyltransferase-acetate kinase pathway, acetyl-CoA => acetate (module M00579, complete in this genome):
(1) Acetyl-CoA <=> Acetyl phosphate. Acetyl-CoA + Orthophosphate <=> CoA + Acetyl phosphate (R00230, EC 2.3.1.8). Catalysed by phosphate acetyltransferase: ACMVPR_18375.
(2) Acetyl phosphate <=> Acetate. ATP + Acetate <=> ADP + Acetyl phosphate (R00315, EC 2.7.2.1). Catalysed by acetate kinase: ACMVPR_18370.

CAM (Crassulacean acid metabolism), light (module M00169, complete in this genome):
(1) (S)-Malate <=> Pyruvate + CO2. (S)-Malate + NADP+ <=> Pyruvate + CO2 + NADPH + H+ (R00216, EC 1.1.1.40). Catalysed by malate dehydrogenase (oxaloacetate-decarboxylating)(NADP+): ACMVPR_11975, ACMVPR_17400.
(2) Pyruvate <=> Phosphoenolpyruvate. ATP + Pyruvate + Orthophosphate <=> AMP + Phosphoenolpyruvate + Diphosphate (R00206, EC 2.7.9.1). Catalysed by pyruvate, orthophosphate dikinase: ACMVPR_02345.

Further reactions:
  Oxaloacetate <=> (S)-Malate. (S)-Malate + NAD+ <=> Oxaloacetate + NADH + H+ (R00342, EC 1.1.1.37). Catalysed by malate dehydrogenase: mdh (ACMVPR_20515).
  Phosphoenolpyruvate => Pyruvate. ATP + Pyruvate <=> ADP + Phosphoenolpyruvate (R00200, EC 2.7.1.40). Catalysed by pyruvate kinase: pyk (ACMVPR_20835).
  Acetate <=> Acetyl-CoA. ATP + Acetate + CoA <=> ADP + Acetyl-CoA + Orthophosphate (R00229, EC 6.2.1.13). Catalysed by acetate---CoA ligase (ADP-forming): ACMVPR_15280.
  Acetate <=> Acetyl adenylate. ATP + Acetate <=> Diphosphate + Acetyl adenylate (R00316, EC 6.2.1.1). Catalysed by acetyl-CoA synthetase: acs (ACMVPR_00340), ACMVPR_04170, acs (ACMVPR_10415).
  Acetyl adenylate <=> Acetyl-CoA. Acetyl adenylate + CoA <=> AMP + Acetyl-CoA (R00236, EC 6.2.1.1). Catalysed by acetyl-CoA synthetase: acs, ACMVPR_04170.
  Acetyl-CoA => Acetoacetyl-CoA. 2 Acetyl-CoA <=> CoA + Acetoacetyl-CoA (R00238, EC 2.3.1.9). Catalysed by acetyl-CoA C-acetyltransferase: bktB (ACMVPR_08325), ACMVPR_11895, ACMVPR_15905, ACMVPR_16130, ACMVPR_16985.
  Acetyl-CoA => (S)-Malate. (S)-Malate + CoA <=> Acetyl-CoA + H2O + Glyoxylate (R00472, EC 2.3.3.9). Catalysed by malate synthase: ACMVPR_02475.
  Pyruvate => Oxaloacetate. ATP + Pyruvate + HCO3- <=> ADP + Orthophosphate + Oxaloacetate (R00344, EC 6.4.1.1). Catalysed by pyruvate carboxylase: ACMVPR_01655.
  Acetyl-CoA => Malonyl-CoA. ATP + Acetyl-CoA + HCO3- <=> ADP + Orthophosphate + Malonyl-CoA (R00742, EC 6.4.1.2). Catalysed by acetyl-CoA carboxylase, biotin carboxylase subunit: accC (ACMVPR_00325); acetyl-CoA carboxylase carboxyl transferase subunit alpha: ACMVPR_21460; acetyl-CoA carboxylase carboxyl transferase subunit beta: accD (ACMVPR_19700); acetyl-CoA carboxylase biotin carboxyl carrier protein: accB (ACMVPR_00330).
  Acetyl-CoA <=> Acetate. Acetyl-CoA + Propanoate <=> Acetate + Propanoyl-CoA (R00928, EC 2.8.3.1). Catalysed by propionate CoA-transferase: ACMVPR_15045.
  Acetyl-CoA => alpha-Isopropylmalate. alpha-Isopropylmalate + CoA <=> Acetyl-CoA + 3-Methyl-2-oxobutanoic acid + H2O (R01213, EC 2.3.3.13). Catalysed by 2-isopropylmalate synthase: ACMVPR_13455.
  (R)-Lactate => Pyruvate. (R)-Lactate + 2 Ferricytochrome c <=> Pyruvate + 2 Ferrocytochrome c + 2 H+ (R00197, EC 1.1.2.4). Catalysed by D-lactate dehydrogenase (cytochrome): ACMVPR_12320, ACMVPR_15565.
  Oxaloacetate <=> Phosphoenolpyruvate. ATP + Oxaloacetate <=> ADP + Phosphoenolpyruvate + CO2 (R00341, EC 4.1.1.49). Catalysed by phosphoenolpyruvate carboxykinase (ATP): ACMVPR_20730.
  Phosphoenolpyruvate => Pyruvate. Nucleoside triphosphate + Pyruvate <=> NDP + Phosphoenolpyruvate (R02320, EC 2.7.1.40). Catalysed by pyruvate kinase: pyk.
  (S)-Malate <=> Fumarate. (S)-Malate <=> Fumarate + H2O (R01082, EC 4.2.1.2). Catalysed by fumarate hydratase, class I: ACMVPR_15275; fumarate hydratase subunit beta: ACMVPR_09800; fumarate hydratase, class II: fumC (ACMVPR_03310).
  Fumarate => Succinate. Quinone + Succinate <=> Hydroquinone + Fumarate (R02164, EC 1.3.5.1). Catalysed by succinate dehydrogenase flavoprotein subunit: ACMVPR_10500; succinate dehydrogenase iron-sulfur subunit: ACMVPR_10515; succinate dehydrogenase subunit C: ACMVPR_10510; succinate dehydrogenase subunit D: sdhC (ACMVPR_10505).
  (S)-Lactate => Pyruvate. (S)-Lactate + 2 Ferricytochrome c <=> Pyruvate + 2 Ferrocytochrome c + 2 H+ (R00196, EC 1.1.2.3). Catalysed by L-lactate dehydrogenase (cytochrome): ACMVPR_11775.
  (S)-Lactate <=> Pyruvate. (S)-Lactate + NAD+ <=> Pyruvate + NADH + H+ (R00703, EC 1.1.1.27). Catalysed by L-lactate dehydrogenase: ACMVPR_12400.
  Acetaldehyde <=> Acetate. Acetaldehyde + NAD+ + H2O <=> Acetate + NADH + H+ (R00710, EC 1.2.1.3). Catalysed by aldehyde dehydrogenase (NAD+): ACMVPR_02640, ACMVPR_15960, ACMVPR_18810, ACMVPR_19565.
  Ethanol <=> Acetaldehyde. Ethanol + NAD+ <=> Acetaldehyde + NADH + H+ (R00754, EC 1.1.1.1). Catalysed by S-(hydroxymethyl)glutathione dehydrogenase / alcohol dehydrogenase: ACMVPR_12270, ACMVPR_19655.
  (R)-S-Lactoylglutathione => (R)-Lactate. (R)-S-Lactoylglutathione + H2O <=> Glutathione + (R)-Lactate (R01736, EC 3.1.2.6). Catalysed by hydroxyacylglutathione hydrolase: gloB (ACMVPR_19430).
  (R)-Lactaldehyde <=> Methylglyoxal. (R)-Lactaldehyde + NAD+ <=> Methylglyoxal + NADH + H+ (R02527, EC 1.1.1.79). Catalysed by glyoxylate/hydroxypyruvate reductase: ACMVPR_20675.
  Methylglyoxal => Pyruvate. Methylglyoxal + NAD+ + H2O <=> Pyruvate + NADH + H+ (R00203, EC 1.2.1.22). Catalysed by lactaldehyde dehydrogenase / glycolaldehyde dehydrogenase: aldA (ACMVPR_08330).
  (S)-Lactaldehyde => (S)-Lactate. (S)-Lactaldehyde + NAD+ + H2O <=> (S)-Lactate + NADH + H+ (R01446, EC 1.2.1.22). Catalysed by lactaldehyde dehydrogenase / glycolaldehyde dehydrogenase: aldA.
  (R)-S-Lactoylglutathione <=> Methylglyoxal. (R)-S-Lactoylglutathione <=> Glutathione + Methylglyoxal (R02530, EC 4.4.1.5). Catalysed by lactoylglutathione lyase: ACMVPR_03025, ACMVPR_21855.
  Ethanol <=> Acetaldehyde. Ethanol + 2 Ferricytochrome c <=> 2 Ferrocytochrome c + Acetaldehyde + 2 H+ (R05198, EC 1.1.2.8). Catalysed by alcohol dehydrogenase (cytochrome c): ACMVPR_06610.

Other genes on the map:
  ACMVPR_02845
  ACMVPR_03295

Modules complete in this genome:
  Phosphate acetyltransferase-acetate kinase pathway, acetyl-CoA => acetate (M00579)
  Pyruvate oxidation, pyruvate => acetyl-CoA (M00307)
  CAM (Crassulacean acid metabolism), light (M00169)
